# Amino sugar and nucleotide sugar metabolism - Franconibacter pulveris
KEGG pathway fpul00520
Organism: Franconibacter pulveris (Prokaryotes > Bacteria > Enterobacteria > Franconibacter)
Projected from a reference pathway through KEGG orthologs, so not all of it need apply to this organism.
Class: Metabolism > Glycan biosynthesis and metabolism

UDP-MurNAc biosynthesis, Fru-6P => UDP-MurNAc (module M00995, complete in this genome)
Step 1: D-Fructose 6-phosphate => D-Glucosamine 6-phosphate. L-Glutamine + D-Fructose 6-phosphate <=> L-Glutamate + D-Glucosamine 6-phosphate (R00768, EC 2.6.1.16). Catalysed by glutamine---fructose-6-phosphate transaminase (isomerizing): ACBV55_11990, glmS (ACBV55_22650).
Step 2: D-Glucosamine 6-phosphate <=> alpha-D-Glucosamine 1-phosphate. alpha-D-Glucosamine 1-phosphate <=> D-Glucosamine 6-phosphate (R02060, EC 5.4.2.10). Catalysed by phosphoglucosamine mutase: glmM (ACBV55_20125).
Step 3: alpha-D-Glucosamine 1-phosphate => N-Acetyl-alpha-D-glucosamine 1-phosphate. Acetyl-CoA + alpha-D-Glucosamine 1-phosphate <=> CoA + N-Acetyl-alpha-D-glucosamine 1-phosphate (R05332, EC 2.3.1.157). Catalysed by bifunctional UDP-N-acetylglucosamine pyrophosphorylase / glucosamine-1-phosphate N-acetyltransferase: glmU (ACBV55_22645).
Step 4: N-Acetyl-alpha-D-glucosamine 1-phosphate => UDP-N-acetyl-alpha-D-glucosamine. UTP + N-Acetyl-alpha-D-glucosamine 1-phosphate <=> Diphosphate + UDP-N-acetyl-alpha-D-glucosamine (R00416, EC 2.7.7.23). Catalysed by bifunctional UDP-N-acetylglucosamine pyrophosphorylase / glucosamine-1-phosphate N-acetyltransferase: glmU.
Step 5: UDP-N-acetyl-alpha-D-glucosamine => UDP-N-acetyl-3-(1-carboxyvinyl)-D-glucosamine. Phosphoenolpyruvate + UDP-N-acetyl-alpha-D-glucosamine <=> UDP-N-acetyl-3-(1-carboxyvinyl)-D-glucosamine + Orthophosphate (R00660, EC 2.5.1.7). Catalysed by UDP-N-acetylglucosamine 1-carboxyvinyltransferase: murA (ACBV55_20195).
Step 6: UDP-N-acetyl-3-(1-carboxyvinyl)-D-glucosamine => UDP-N-acetylmuramate. UDP-N-acetylmuramate + NAD+ <=> UDP-N-acetyl-3-(1-carboxyvinyl)-D-glucosamine + NADH + H+ (R03191, EC 1.3.1.98). Catalysed by UDP-N-acetylmuramate dehydrogenase: murB (ACBV55_01080). Alternatively: UDP-N-acetylmuramate + NADP+ <=> UDP-N-acetyl-3-(1-carboxyvinyl)-D-glucosamine + NADPH + H+ (R03192, EC 1.3.1.98). Catalysed by UDP-N-acetylmuramate dehydrogenase: murB.

UDP-Glc biosynthesis, Glc => UDP-Glc (module M00549, complete in this genome)
Step 1: alpha-D-Glucose => alpha-D-Glucose 6-phosphate. ATP + alpha-D-Glucose <=> ADP + alpha-D-Glucose 6-phosphate (R01786, EC 2.7.1.2). Catalysed by glucokinase: glk (ACBV55_16490); glucokinase: ACBV55_11890.
Step 2: alpha-D-Glucose 6-phosphate <=> D-Glucose 1-phosphate. D-Glucose 1-phosphate <=> alpha-D-Glucose 6-phosphate (R00959, EC 5.4.2.2). Catalysed by phosphoglucomutase: pgm (ACBV55_06210).
Step 3: D-Glucose 1-phosphate <=> UDP-glucose. UTP + D-Glucose 1-phosphate <=> Diphosphate + UDP-glucose (R00289, EC 2.7.7.9). Catalysed by UTP--glucose-1-phosphate uridylyltransferase: galU (ACBV55_09780), galF (ACBV55_15100).

GDP-Man biosynthesis, Fru-6P => GDP-Man (module M01000, complete in this genome)
Step 1: D-Fructose 6-phosphate <=> D-Mannose 6-phosphate. D-Mannose 6-phosphate <=> D-Fructose 6-phosphate (R00772, EC 5.3.1.8). Catalysed by mannose-6-phosphate isomerase: ACBV55_00155, manA (ACBV55_12540).
Step 2: D-Mannose 6-phosphate <=> D-Mannose 1-phosphate (R01818, EC 5.4.2.8). Catalysed by phosphomannomutase: ACBV55_15030, cpsG (ACBV55_15130).
Step 3: D-Mannose 1-phosphate <=> GDP-mannose. GTP + D-Mannose 1-phosphate <=> Diphosphate + GDP-mannose (R00885, EC 2.7.7.13). Catalysed by mannose-1-phosphate guanylyltransferase: ACBV55_15040, cpsB (ACBV55_15135).

UDP-Gal biosynthesis, Gal => UDP-Gal (module M00554, complete in this genome)
Step 1: alpha-D-Galactose => alpha-D-Galactose 1-phosphate. ATP + alpha-D-Galactose <=> ADP + alpha-D-Galactose 1-phosphate (R01092, EC 2.7.1.6). Catalysed by galactokinase: galK (ACBV55_06475).
Step 2: alpha-D-Galactose 1-phosphate <=> UDP-alpha-D-galactose. UDP-glucose + alpha-D-Galactose 1-phosphate <=> D-Glucose 1-phosphate + UDP-alpha-D-galactose (R00955, EC 2.7.7.12). Catalysed by UDPglucose--hexose-1-phosphate uridylyltransferase: galT (ACBV55_06480).

UDP-GlcA/GalA biosynthesis, UDP-Glc => UDP-GlcA => UDP-GalA (module M00999, complete in this genome)
Step 1: UDP-glucose => UDP-glucuronate. UDP-glucose + H2O + 2 NAD+ <=> UDP-glucuronate + 2 NADH + 2 H+ (R00286, EC 1.1.1.22). Catalysed by UDPglucose 6-dehydrogenase: ACBV55_09785.
Step 2: UDP-glucuronate <=> UDP-D-galacturonate (R01385, EC 5.1.3.6). Catalysed by UDP-glucuronate 4-epimerase: ACBV55_09790.

Further reactions
1,6-Anhydro-N-acetyl-beta-muramate => N-Acetylmuramic acid 6-phosphate. ATP + 1,6-Anhydro-N-acetyl-beta-muramate + H2O <=> ADP + N-Acetylmuramic acid 6-phosphate (R12755, EC 2.7.1.170). Catalysed by anhydro-N-acetylmuramic acid kinase: anmK (ACBV55_12660).
N-Acetyl-D-glucosamine => N-Acetyl-D-glucosamine 6-phosphate. ATP + N-Acetyl-D-glucosamine <=> ADP + N-Acetyl-D-glucosamine 6-phosphate (R01201, EC 2.7.1.59). Catalysed by N-acetylglucosamine kinase: nagK (ACBV55_08095).
UDP-glucose <=> UDP-alpha-D-galactose (R00291, EC 5.1.3.2). Catalysed by UDP-glucose 4-epimerase: galE (ACBV55_06485).
D-Glucosamine 6-phosphate => D-Fructose 6-phosphate. D-Glucosamine 6-phosphate + H2O <=> D-Fructose 6-phosphate + Ammonia (R00765, EC 3.5.99.6). Catalysed by glucosamine-6-phosphate deaminase: nagB (ACBV55_06155).
UDP-N-acetyl-alpha-D-glucosamine <=> UDP-N-acetyl-D-mannosamine (R00420, EC 5.1.3.14). Catalysed by UDP-N-acetylglucosamine 2-epimerase (non-hydrolysing): wecB (ACBV55_00755).
Chitin => N-Acetyl-D-glucosamine. Chitin + H2O <=> N-Acetyl-D-glucosamine + Chitin (R01206, EC 3.2.1.14). Catalysed by chitinase: ACBV55_15795; bifunctional chitinase/lysozyme: ACBV55_15800.
N-Acetyl-D-mannosamine => N-Acetyl-D-mannosamine 6-phosphate. ATP + N-Acetyl-D-mannosamine <=> ADP + N-Acetyl-D-mannosamine 6-phosphate (R02705, EC 2.7.1.60). Catalysed by N-acylmannosamine kinase: ACBV55_20325.
N-Acetyl-D-mannosamine 6-phosphate <=> N-Acetyl-D-glucosamine 6-phosphate. N-Acetyl-D-glucosamine 6-phosphate <=> N-Acetyl-D-mannosamine 6-phosphate (R02087, EC 5.1.3.9). Catalysed by N-acylglucosamine-6-phosphate 2-epimerase: ACBV55_20330.
N-Acetyl-D-glucosamine 6-phosphate => D-Glucosamine 6-phosphate. N-Acetyl-D-glucosamine 6-phosphate + H2O <=> D-Glucosamine 6-phosphate + Acetate (R02059, EC 3.5.1.25). Catalysed by N-acetylglucosamine-6-phosphate deacetylase: nagA (ACBV55_06150).
N-Acetyl-D-glucosamine => N-Acetyl-D-glucosamine 6-phosphate. Protein N(pi)-phospho-L-histidine + N-Acetyl-D-glucosamine <=> Protein histidine + N-Acetyl-D-glucosamine 6-phosphate (R05199, EC 2.7.1.193). Catalysed by sugar PTS system EIIA component: crr (ACBV55_16630); N-acetylglucosamine PTS system EIICBA or EIICB component: nagE (ACBV55_06160).
Chitin => Chitobiose. Chitin + H2O <=> Chitobiose + Chitin (R02334, EC 3.2.1.14). Catalysed by chitinase: ACBV55_15795; bifunctional chitinase/lysozyme: ACBV55_15800.
Chitobiose => N-Acetyl-D-glucosamine. Chitobiose + H2O <=> 2 N-Acetyl-D-glucosamine (R00022, EC 3.2.1.52). Catalysed by beta-N-acetylhexosaminidase: nagZ (ACBV55_08040); hexosaminidase: ACBV55_06175.
N-Acetylmuramic acid 6-phosphate <=> N-Acetyl-D-glucosamine 6-phosphate. (R)-Lactate + N-Acetyl-D-glucosamine 6-phosphate <=> N-Acetylmuramic acid 6-phosphate + H2O (R08555, EC 4.2.1.126). Catalysed by N-acetylmuramic acid 6-phosphate etherase: murQ (ACBV55_17360).
N-Acetylmuramate => N-Acetylmuramic acid 6-phosphate. N-Acetylmuramate + Protein N(pi)-phospho-L-histidine <=> N-Acetylmuramic acid 6-phosphate + Protein histidine (R08559, EC 2.7.1.192). Catalysed by sugar PTS system EIIA component: crr.
alpha-D-Glucose 6-phosphate <=> beta-D-Fructose 6-phosphate (R02740, EC 5.3.1.9). Catalysed by glucose-6-phosphate isomerase: pgi (ACBV55_01365).
alpha-D-Glucose 6-phosphate <=> D-Fructose 6-phosphate (R13199, EC 5.3.1.9). Catalysed by glucose-6-phosphate isomerase: pgi.
D-Glucose 1-phosphate <=> ADP-glucose. ATP + D-Glucose 1-phosphate <=> Diphosphate + ADP-glucose (R00948, EC 2.7.7.27). Catalysed by glucose-1-phosphate adenylyltransferase: glgC (ACBV55_21290).
D-Glucose 1-phosphate => dTDP-glucose. dTTP + D-Glucose 1-phosphate <=> Diphosphate + dTDP-glucose (R02328, EC 2.7.7.24). Catalysed by glucose-1-phosphate thymidylyltransferase: rfbA (ACBV55_15085).
D-Mannose => D-Mannose 6-phosphate. Protein N(pi)-phospho-L-histidine + D-Mannose <=> Protein histidine + D-Mannose 6-phosphate (R02630, EC 2.7.1.191). Catalysed by mannose PTS system EIIA component: ACBV55_22715; mannose PTS system EIIAB component: manX (ACBV55_08760); mannose PTS system EIIC component: ACBV55_08755; mannose PTS system EIID component: ACBV55_08750.
D-Fructose => D-Fructose 6-phosphate. ATP + D-Fructose <=> ADP + D-Fructose 6-phosphate (R00760, EC 2.7.1.4). Catalysed by fructokinase: mak (ACBV55_04880), ACBV55_19905.
D-Glucose => alpha-D-Glucose 6-phosphate. Protein N(pi)-phospho-L-histidine + D-Glucose <=> Protein histidine + alpha-D-Glucose 6-phosphate (R02738, EC 2.7.1.199). Catalysed by sugar PTS system EIIA component: crr; glucose PTS system EIICB or EIICBA component: ptsG (ACBV55_08015); maltose/glucose PTS system EIICB component: malX (ACBV55_12555), ACBV55_17175; glucose PTS system EIICBA or EIICB component: ACBV55_05595.

Modules complete in this genome
UDP-Glc biosynthesis, Glc => UDP-Glc (M00549)
UDP-Gal biosynthesis, Gal => UDP-Gal (M00554)
UDP-GlcNAc biosynthesis, prokaryotes, Fru-6P => UDP-GlcNAc (M00909)
UDP-MurNAc biosynthesis, Fru-6P => UDP-MurNAc (M00995)
UDP-GlcA/GalA biosynthesis, UDP-Glc => UDP-GlcA => UDP-GalA (M00999)
GDP-Man biosynthesis, Fru-6P => GDP-Man (M01000)
